A KEGG organism pathway
Organism: Hydrocarboniclastica marina (Prokaryotes > Bacteria > other Gammaproteobacteria > Hydrocarboniclastica)
The steps and any description are KEGG's general ones. This genome's genes are matched to them by orthology.

[Genes]
* soil367_06325: transcription-repair coupling factor [K03723; EC 5.6.2.4]
* soil367_02935: excinuclease ABC subunit UvrA [K03701]
* soil367_07340: excinuclease ABC subunit UvrB [K03702]
* soil367_09590: excinuclease ABC subunit UvrC [K03703]
* soil367_01710: ATP-dependent helicase [K03657; EC 5.6.2.4]
* soil367_16145: DNA helicase II [K03657; EC 5.6.2.4]
* soil367_01855: DNA polymerase I [K02335; EC 2.7.7.7]
* soil367_08255: NAD-dependent DNA ligase LigA [K01972; EC 6.5.1.2]
* soil367_01590: ATP-dependent DNA helicase [K10844; EC 5.6.2.3]

This pathway is Nucleotide excision repair - Hydrocarboniclastica marina.
KEGG pathway hmi03420
Class: Genetic Information Processing > Replication and repair
